L-leucine biosynthesis in Thermothielavioides terrestris NRRL 8126

Class: Amino-acid biosynthesis. Proteins placed by automatic annotation (unreviewed entries).

Sub-pathway: L-leucine from 3-methyl-2-oxobutanoate
Step 2 of 4: 3-isopropylmalate dehydratase (EC 4.2.1.33). Genes: THITE_2115823 (G2QYG4)
  (2R,3S)-3-isopropylmalate = (2S)-2-isopropylmalate [RHEA:32287]
Step 3 of 4: 3-isopropylmalate dehydrogenase (EC 1.1.1.85). Genes: THITE_2119607 (G2RC10)
  (2R,3S)-3-isopropylmalate + NAD(+) = 4-methyl-2-oxopentanoate + CO2 + NADH [RHEA:32271]
